Metabolism of xenobiotics by cytochrome P450 in Blautia massiliensis (metagenomic species pangenome msp_0141)
Subsystem of Gut microbiome atlas model msp_0141, a genome-scale metabolic model of Blautia massiliensis (metagenomic species pangenome msp_0141). It holds 18 reactions.
The model file names no subsystems; reactions are grouped by the subsystem or pathway that their identifiers have in BiGG, VMH, KEGG or MetaCyc, so a group may be only a fragment of its pathway.

- S-(2,2-Dichloro-1-hydroxy)ethyl glutathione → GSH + 2,2-Dichloroacetaldehyde in the cytosol. 2,2-Dichloroacetaldehyde:glutathione R-transferase (EC 2.5.1.18), no gene assigned.
- GSH + (1R,2S)-Naphthalene epoxide → (1R)-Hydroxy-(2R)-glutathionyl-1,2-dihydronaphthalene in the cytosol. RX:glutathione R-transferase (EC 2.5.1.18), no gene assigned.
- GSH + (1S,2R)-Naphthalene epoxide → (1R)-Glutathionyl-(2R)-hydroxy-1,2-dihydronaphthalene in the cytosol. RX:glutathione R-transferase (EC 2.5.1.18), no gene assigned.
- GSH + (1S,2R)-Naphthalene epoxide → (1S)-Hydroxy-(2S)-glutathionyl-1,2-dihydronaphthalene in the cytosol. RX:glutathione R-transferase (EC 2.5.1.18), no gene assigned.
- GSH + 1-Nitronaphthalene-7,8-oxide → 1-Nitro-7-hydroxy-8-glutathionyl-7,8-dihydronaphthalene in the cytosol. 1-Nitronaphthalene-7,8-oxide:glutathione R-transferase (EC 2.5.1.18), no gene assigned.
- GSH + 1-Nitronaphthalene-7,8-oxide → 1-Nitro-7-glutathionyl-8-hydroxy-7,8-dihydronaphthalene in the cytosol. 1-Nitronaphthalene-7,8-oxide:glutathione R-transferase (EC 2.5.1.18), no gene assigned.
- GSH + 1-Nitronaphthalene-5,6-oxide → 1-Nitro-5-hydroxy-6-glutathionyl-5,6-dihydronaphthalene in the cytosol. 1-Nitronaphthalene-5,6-oxide:glutathione R-transferase (EC 2.5.1.18), no gene assigned.
- GSH + 1-Nitronaphthalene-5,6-oxide → 1-Nitro-5-glutathionyl-6-hydroxy-5,6-dihydronaphthalene in the cytosol. 1-Nitronaphthalene-5,6-oxide:glutathione R-transferase (EC 2.5.1.18), no gene assigned.
- GSH + Bromobenzene-3,4-oxide ⇌ 3,4-Dihydro-3-hydroxy-4-S-glutathionyl bromobenzene in the cytosol. Bromobenzene-3,4-oxide:glutathione R-transferase (EC 2.5.1.18), no gene assigned.
- GSH + Bromobenzene-2,3-oxide ⇌ 2,3-Dihydro-2-S-glutathionyl-3-hydroxy bromobenzene in the cytosol. Bromobenzene-2,3-oxide:glutathione R-transferase (EC 2.5.1.18), no gene assigned.
- GSH + Benzo[a]pyrene-4,5-oxide → 4,5-Dihydro-4-hydroxy-5-S-glutathionyl-benzo[a]pyrene in the cytosol. Benzo[a]pyrene-4,5-oxide:glutathione R-transferase (EC 2.5.1.18), no gene assigned.
- GSH + Benzo[a]pyrene-7,8-diol ⇌ H2O + 7,8-Dihydro-7-hydroxy-8-S-glutathionyl-benzo[a]pyrene in the cytosol. Benzo[a]pyrene-7,8-diol:glutathione R-transferase (EC 2.5.1.18), no gene assigned.
- GSH + 2,2-Dichlorooxirane ⇌ H+ + Cl- + 2-(S-Glutathionyl)acetyl chloride in the cytosol. 1,1-Dichloroethylene epoxide:glutathione R-transferase (EC 2.5.1.18), no gene assigned.
- GSH + Chloroacetyl chloride ⇌ H+ + Cl- + S-(2-Chloroacetyl)glutathione in the cytosol. Chloroacetyl chloride:glutathione R-transferase (EC 2.5.1.18), no gene assigned.
- GSH + TCE ⇌ H+ + Cl- + DCVG in the cytosol. Trichloroethene:glutathione R-transferase (EC 2.5.1.18), no gene assigned.
- GSH + 2-(S-Glutathionyl)acetyl chloride ⇌ H+ + Cl- + 2-(S-Glutathionyl)acetyl glutathione in the cytosol. 2-(S-Glutathionyl)acetyl chloride:glutathione R-transferase (EC 2.5.1.18), no gene assigned.
- GSH + 1,2-Dibromoethane ⇌ H+ + 2 HBr + Glutathione episulfonium ion in the cytosol. 1,2-Dibromoethane:glutathione R-transferase (EC 2.5.1.18), no gene assigned.
- GSH + 2-Bromoacetaldehyde ⇌ H+ + HBr + S-(Formylmethyl)glutathione in the cytosol. 2-Bromoacetaldehyde:glutathione R-transferase (EC 2.5.1.18), no gene assigned.